GMP biosynthesis via salvage pathway in Nitrincola iocasae

Class: Purine metabolism. Proteins placed by automatic annotation (unreviewed entries).

Sub-pathway: GMP from guanine
Step 1 of 1: hypoxanthine phosphoribosyltransferase (EC 2.4.2.8); xanthine phosphoribosyltransferase (EC 2.4.2.22). Genes: gpt (F5I99_16935, A0A5J6LH76)
  GMP + diphosphate = guanine + 5-phospho-alpha-D-ribose 1-diphosphate [RHEA:25424]
  IMP + diphosphate = hypoxanthine + 5-phospho-alpha-D-ribose 1-diphosphate [RHEA:17973]
  XMP + diphosphate = xanthine + 5-phospho-alpha-D-ribose 1-diphosphate [RHEA:10800]
